A KEGG organism pathway
Organism: Allochromatium tepidum (Prokaryotes > Bacteria > other Gammaproteobacteria > Allochromatium)
Derived from the reference map by orthology, which does not show that the pathway is active here.

Reaction sequence 1:
1. L-Glutamate => L-Glutamyl 5-phosphate. ATP + L-Glutamate <=> ADP + L-Glutamyl 5-phosphate (R00239, EC 2.7.2.11). Catalysed by glutamate 5-kinase: proB (Atep_07230).
2. L-Glutamyl 5-phosphate => L-Glutamate 5-semialdehyde. L-Glutamate 5-semialdehyde + Orthophosphate + NADP+ <=> L-Glutamyl 5-phosphate + NADPH + H+ (R03313, EC 1.2.1.41). Catalysed by glutamate-5-semialdehyde dehydrogenase: proA (Atep_17480).
3. L-Glutamate 5-semialdehyde <=> (S)-1-Pyrroline-5-carboxylate. L-Glutamate 5-semialdehyde <=> (S)-1-Pyrroline-5-carboxylate + H2O (R03314). Non-enzymatic.
4. (S)-1-Pyrroline-5-carboxylate <=> L-Proline. L-Proline + NADP+ <=> (S)-1-Pyrroline-5-carboxylate + NADPH + H+ (R01251, EC 1.5.1.2). Catalysed by pyrroline-5-carboxylate reductase: proC (Atep_28570).

Further reactions:
L-Arginine => Agmatine. L-Arginine <=> Agmatine + CO2 (R00566, EC 4.1.1.19). Catalysed by arginine decarboxylase: Atep_21580.
(S)-1-Pyrroline-5-carboxylate <=> L-Proline. L-Proline + NAD+ <=> (S)-1-Pyrroline-5-carboxylate + NADH + H+ (R01248, EC 1.5.1.2). Catalysed by pyrroline-5-carboxylate reductase: proC.
N-Carbamoylputrescine => Putrescine. N-Carbamoylputrescine + H2O <=> Putrescine + CO2 + Ammonia (R01152, EC 3.5.1.53). Catalysed by N-carbamoylputrescine amidase: aguB (Atep_03990).
Carboxyspermidine => Spermidine. Carboxyspermidine <=> Spermidine + CO2 (R09081, EC 4.1.1.96). Catalysed by carboxynorspermidine decarboxylase: nspC (Atep_21560).
L-1-Pyrroline-3-hydroxy-5-carboxylate => Hydroxyproline. Hydroxyproline + NAD+ <=> L-1-Pyrroline-3-hydroxy-5-carboxylate + NADH + H+ (R03291, EC 1.5.1.2). Catalysed by pyrroline-5-carboxylate reductase: proC.
L-1-Pyrroline-3-hydroxy-5-carboxylate => Hydroxyproline. Hydroxyproline + NADP+ <=> L-1-Pyrroline-3-hydroxy-5-carboxylate + NADPH + H+ (R03293, EC 1.5.1.2). Catalysed by pyrroline-5-carboxylate reductase: proC.
L-erythro-4-Hydroxyglutamate => (4R)-4-Hydroxy-2-oxoglutarate. L-erythro-4-Hydroxyglutamate + 2-Oxoglutarate <=> (4R)-4-Hydroxy-2-oxoglutarate + L-Glutamate (R05052, EC 2.6.1.1). Catalysed by aspartate aminotransferase: aspC (Atep_18540).
L-erythro-4-Hydroxyglutamate => (4R)-4-Hydroxy-2-oxoglutarate. D-Aspartate + (4R)-4-Hydroxy-2-oxoglutarate <=> Oxaloacetate + L-erythro-4-Hydroxyglutamate (R05053, EC 2.6.1.21). Catalysed by D-alanine transaminase: Atep_26220.
Peptide => L-Proline. Peptide + H2O <=> L-Proline + Peptide (R00135, EC 3.4.11.5). Catalysed by proline iminopeptidase: pip (Atep_02310).
Carboxynorspermidine => Norspermidine. Carboxynorspermidine <=> Norspermidine + CO2 (R09082, EC 4.1.1.96). Catalysed by carboxynorspermidine decarboxylase: nspC.

Name of this pathway: Arginine and proline metabolism - Allochromatium tepidum
KEGG pathway atep00330
Class: Metabolism > Amino acid metabolism

Modules complete in this genome:
Proline biosynthesis, glutamate => proline (M00015)
